Organism: Oryza sativa ssp. japonica
Source: MapMan bin assignment (PLAZA 5.0)

Genes assigned to this bin (1):
- LOC4338511 (anaphase-promoting complex subunit 1)

MapMan bin: Cell cycle organisation > mitosis and meiosis > metaphase to anaphase transition > Anaphase-Promoting Complex/Cyclosome (APC/C)-dependent ubiquitination > APC/C E3 ubiquitin protein ligase complex > platform subcomplex > component APC1
Identifier: 13.3.3.1.1.1.1
Parent bin: Cell cycle organisation > mitosis and meiosis > metaphase to anaphase transition > Anaphase-Promoting Complex/Cyclosome (APC/C)-dependent ubiquitination > APC/C E3 ubiquitin protein ligase complex > platform subcomplex
